Organism: Arabidopsis thaliana
Source: PlantRegMap

Targets with a motif in open or footprinted chromatin (219):
CAM3, AT1G77730, AT5G59930, AT3G15430, MAPKKK13, RLP36, AT4G38560, AT3G45730, AT2G31410, AT3G26720, AT1G13380, AT2G35470, AT2G33855, bZIP43, WRKY75, OFP17, ChiC, LBD31, CSLB01, AT1G48953, AT5G02730, AT2G38790, AT5G57960, AT4G38552, AT5G65240,
VDD, ABC4, AT1G06640, AT3G56360, AT2G24370, AT1G17510, ARLA1C, ICK1, AT3G11800, FBH3, MPK14, AT3G61340, AT2G41730, AT1G49140, AT3G27865, LGT8, AT2G23060, AT3G19508, AT2G36540, AT3G11780, AT1G76994, ABCB4, ABCF2, AT3G52350, AT4G05240,
HO4, NDA1, AT3G60410, ABCA3, AT1G49150, SEC, AT1G52430, MYB45, AT1G34050, AT1G59950, AT3G46890, AT3G60560, HINT 2, APX3, NTMC2T6.2, AT1G52450, TTL4, TRFL8, ZW9, PAE2, AT1G65150, AT4G08730, AT4G12735, AT5G14730, AT2G32070,
AT3G10680, CYP81D8, AT3G15420, PHB5, AT3G02590, AT1G75580, AT5G06970, AT3G10320, AT3G05193, AT3G21790, AT2G18190, LOX6, GRF8, AT1G49900, LBD41, ALDH5F1, AT5G40690, AT5G02385, AT1G20750, BAG2, AT3G58210, AT5G38610, AT1G17310, CLE9, WRKY25,
NAT7, AT2G22360, MIR861, AT5G42290, AT1G19690, AT1G15385, CYP86C2, DIP2, AT1G65160, AT3G05350, AT1G35330, OCT5, AT4G28460, AT5G49350, PTAC16, SK42, TH1, AT4G08740, AT3G53980, AT3G53490, AT5G40040, AT5G57970, AT3G27880, AT1G32140, AT3G57680,
AT2G32600, AT1G04810, AT1G50100, iPGAM1, APK2A, AT1G50930, AT5G57080, SKIP5, AT5G23340, AT1G77480, OWL1, FHY1, AT3G06780, AT5G04980, AT1G69630, AT1G30680, AT1G05240, ALIS5, AT1G20760, AT1G07120, EIF4B2, CYP86C3, AT1G65120, AT4G25800, AT1G18060,
AT5G53960, AT2G18193, BZIP49, NAC010, AT4G36530, CRF5, AT5G58160, AT2G38823, HDG4, HIR2, SKIP4, AT4G28330, AT5G22040, SPPL5, NUDT24, CPK5, AT1G04990, TIL, BRX, AT3G58020, AT1G01453, CDPK6, AT3G01190, DBR1, AT1G51840,
SIR, AT1G17960, AT1G26410, AT2G22650, GAD5, AT3G15040, AT4G39670, AT2G29360, AT3G11415, AT5G18490, NAP7, MIR156h, AT2G34380, AT2G30840, AT5G24040, AT1G23830, AT5G55980, AT5G13140, bZIP68, BGLU5, AT5G24080, AT4G33970, AT5G09770, AT2G24420, AT3G45330,
AT4G25090, AOX1A, AT5G14980, AT2G22660, GRP2B, AT5G52490, GAE2, PAD2, GH9B6, AT1G60995, COBL1, AT2G43960, AT5G42410, AT1G30757, AT2G35480, TAPX, AT5G25840, PAE1, AT1G79910

Regulon: NAC058 targets
Transcription factor gene: AT3G18400
